Lysine biosynthesis - Agromyces archimandritae
KEGG pathway aarc00300
Organism: Agromyces archimandritae (Prokaryotes > Bacteria > Actinomycetota > Agromyces)
The steps and any description are KEGG's general ones. This genome's genes are matched to them by orthology.
Class: Metabolism > Amino acid metabolism

[Lysine biosynthesis, succinyl-DAP pathway, aspartate => lysine (module M00016, complete in this genome)]
Step 1: L-Aspartate => 4-Phospho-L-aspartate. ATP + L-Aspartate <=> ADP + 4-Phospho-L-aspartate (R00480, EC 2.7.2.4). Catalysed by aspartate kinase: G127AT_11280.
Step 2: 4-Phospho-L-aspartate => L-Aspartate 4-semialdehyde. L-Aspartate 4-semialdehyde + Orthophosphate + NADP+ <=> 4-Phospho-L-aspartate + NADPH + H+ (R02291, EC 1.2.1.11). Catalysed by aspartate-semialdehyde dehydrogenase: G127AT_11285.
Step 3: L-Aspartate 4-semialdehyde => (2S,4S)-4-Hydroxy-2,3,4,5-tetrahydrodipicolinate. L-Aspartate 4-semialdehyde + Pyruvate <=> (2S,4S)-4-Hydroxy-2,3,4,5-tetrahydrodipicolinate + H2O (R10147, EC 4.3.3.7). Catalysed by 4-hydroxy-tetrahydrodipicolinate synthase: dapA (G127AT_01955).
Step 4: (2S,4S)-4-Hydroxy-2,3,4,5-tetrahydrodipicolinate => 2,3,4,5-Tetrahydrodipicolinate. 2,3,4,5-Tetrahydrodipicolinate + NAD+ + H2O <=> (2S,4S)-4-Hydroxy-2,3,4,5-tetrahydrodipicolinate + NADH + H+ (R04198, EC 1.17.1.8). Catalysed by 4-hydroxy-tetrahydrodipicolinate reductase: G127AT_01995. Alternatively: 2,3,4,5-Tetrahydrodipicolinate + NADP+ + H2O <=> (2S,4S)-4-Hydroxy-2,3,4,5-tetrahydrodipicolinate + NADPH + H+ (R04199, EC 1.17.1.8). Catalysed by 4-hydroxy-tetrahydrodipicolinate reductase: G127AT_01995.
Step 5: 2,3,4,5-Tetrahydrodipicolinate => N-Succinyl-2-L-amino-6-oxoheptanedioate. Succinyl-CoA + 2,3,4,5-Tetrahydrodipicolinate + H2O <=> CoA + N-Succinyl-2-L-amino-6-oxoheptanedioate (R04365, EC 2.3.1.117). Catalysed by 2,3,4,5-tetrahydropyridine-2,6-dicarboxylate N-succinyltransferase: dapD (G127AT_13375).
Step 6: N-Succinyl-2-L-amino-6-oxoheptanedioate <=> N-Succinyl-LL-2,6-diaminoheptanedioate. N-Succinyl-LL-2,6-diaminoheptanedioate + 2-Oxoglutarate <=> N-Succinyl-2-L-amino-6-oxoheptanedioate + L-Glutamate (R04475, EC 2.6.1.17). Catalysed by acetylornithine/N-succinyldiaminopimelate aminotransferase: G127AT_01735; N-succinyldiaminopimelate aminotransferase: G127AT_13590.
Step 7: N-Succinyl-LL-2,6-diaminoheptanedioate => LL-2,6-Diaminoheptanedioate. N-Succinyl-LL-2,6-diaminoheptanedioate + H2O <=> Succinate + LL-2,6-Diaminoheptanedioate (R02734, EC 3.5.1.18). Catalysed by succinyl-diaminopimelate desuccinylase: G127AT_13380.
Step 8: LL-2,6-Diaminoheptanedioate <=> meso-2,6-Diaminoheptanedioate (R02735, EC 5.1.1.7). Catalysed by diaminopimelate epimerase: G127AT_01885.
Step 9: meso-2,6-Diaminoheptanedioate => L-Lysine. meso-2,6-Diaminoheptanedioate <=> L-Lysine + CO2 (R00451, EC 4.1.1.20). Catalysed by diaminopimelate decarboxylase: lysA (G127AT_02740).

[Further reactions]
  2-Oxoadipate <=> L-2-Aminoadipate. L-2-Aminoadipate + 2-Oxoglutarate <=> 2-Oxoadipate + L-Glutamate (R01939, EC 2.6.1.39). Catalysed by 2-aminoadipate transaminase: G127AT_07820.
  meso-2,6-Diaminoheptanedioate => UDP-N-acetylmuramoyl-L-alanyl-gamma-D-glutamyl-meso-2,6-diaminopimelate. ATP + UDP-N-acetylmuramoyl-L-alanyl-D-glutamate + meso-2,6-Diaminoheptanedioate <=> ADP + Orthophosphate + UDP-N-acetylmuramoyl-L-alanyl-gamma-D-glutamyl-meso-2,6-diaminopimelate (R02788, EC 6.3.2.13). Catalysed by UDP-N-acetylmuramoyl-L-alanyl-D-glutamate--2,6-diaminopimelate ligase: G127AT_01200.
  UDP-N-acetylmuramoyl-L-alanyl-gamma-D-glutamyl-meso-2,6-diaminopimelate => UDP-N-acetylmuramoyl-L-alanyl-D-glutamyl-6-carboxy-L-lysyl-D-alanyl-D-alanine. ATP + UDP-N-acetylmuramoyl-L-alanyl-gamma-D-glutamyl-meso-2,6-diaminopimelate + D-Alanyl-D-alanine <=> ADP + Orthophosphate + UDP-N-acetylmuramoyl-L-alanyl-D-glutamyl-6-carboxy-L-lysyl-D-alanyl-D-alanine (R04617, EC 6.3.2.10). Catalysed by UDP-N-acetylmuramoyl-tripeptide--D-alanyl-D-alanine ligase: G127AT_01195.
  L-Homoserine <=> L-Aspartate 4-semialdehyde. L-Homoserine + NAD+ <=> L-Aspartate 4-semialdehyde + NADH + H+ (R01773, EC 1.1.1.3). Catalysed by homoserine dehydrogenase: G127AT_02735.
  L-Homoserine <=> L-Aspartate 4-semialdehyde. L-Homoserine + NADP+ <=> L-Aspartate 4-semialdehyde + NADPH + H+ (R01775, EC 1.1.1.3). Catalysed by homoserine dehydrogenase: G127AT_02735.

[Modules complete in this genome]
  Lysine biosynthesis, succinyl-DAP pathway, aspartate => lysine (M00016)
